One subsystem of EMBL GEMs Xanthomonas maliensis M97, a genome-scale metabolic model of Xanthomonas maliensis M97: 3 reactions and 3 genes.
The model file names no subsystems; reactions are grouped by the subsystem or pathway that their identifiers have in BiGG, VMH, KEGG or MetaCyc, so a group may be only a fragment of its pathway.

reaction | equation | compartment | EC | gene rule | PMID
Glycine C acetyltransferase  irreversible | L-2-Amino-3-oxobutanoate + Coenzyme A → Acetyl-CoA + Glycine | cytosol | 2.3.1.37 | WP_022974485.1 | -
L-allo-Threonine Aldolase | L-Allo-threonine → Acetaldehyde + Glycine | cytosol | 4.1.2.5 | WP_022970998.1 | -
Threonine aldolase | L-Threonine → Acetaldehyde + Glycine | cytosol | 4.1.2.5 | WP_022970998.1 or WP_031340440.1 | -

Subsystem: Glycine, serine, alanine, and threonine metabolism